Folate biosynthesis in Arsenicicoccus cauae
Subsystem of 2663847.3 (emmamglass/ProbioticsAndWomensHealth), a genome-scale metabolic model of Arsenicicoccus cauae. It holds 6 reactions and 10 genes.
The model file names no subsystems; reactions are grouped by the subsystem or pathway that their identifiers have in BiGG, VMH, KEGG or MetaCyc, so a group may be only a fragment of its pathway.
Identifiers like strr:EKD16_12440 are KEGG genes, often of other species, which seem to stand in for this genome's matching genes.

1. Aminodeoxychorismate Synthase (rxn20499_c), EC 2.6.1.85
   Chorismate + L-Glutamine ⇌ ADC + L-Glutamate  (cytosol)
   Genes: strr:EKD16_12440 or cig:E7741_03010 or car:cauri_2255 or rha:RHA1_ro06665

2. 7,8-dihydrofolate synthetase (rxn19488_c), EC 6.3.2.12, 6.3.2.17
   Dihydropteroate + ATP + L-Glutamate → Dihydrofolate + ADP + Phosphate + H+  (cytosol)
   Genes: ars:ADJ73_09860

3. 2-Amino-4-Hydroxy-6-(Erythro-1,2,3-Trihydroxypropyl) Dihydropteridine Triphosphate Lyase (rxn02986_c), EC 4.2.3.12
   7,8-Dihydroneopterin 3'-triphosphate ⇌ 6-Pyruvoyltetrahydropterin + Triphosphate  (cytosol)
   Genes: ars:ADJ73_01570

4. 7,8-Dihydroneopterin 3'-Triphosphate Acetaldehyde-Lyase (6-Carboxy-5,6,7,8-Tetrahydropterin And Triphosphate-Forming) (rxn16806_c), EC 4.1.2.50
   H2O + 7,8-Dihydroneopterin 3'-triphosphate ⇌ 2-amino-4-oxo-3,4,5,6,7,8-hexahydropteridine-6-carboxylate + H+ + Acetaldehyde + Triphosphate  (cytosol)
   Genes: ars:ADJ73_01570

5. Molybdenum Cofactor Biosynthesis Protein 1 (rxn24829_c), EC 4.1.99.18
   H2O + GTP → 8-amino-2,12,12-trihydroxy-4,4a,5a,6,9,10,11,11a,12,12a-decahydro-[1,3,2]dioxaphosphinino[4',5':5,6]pyrano[3,2-g]pteridine 2-oxide + PPi + H+  (cytosol)
   Genes: sulr:B649_06160 or mtuh:I917_06110

6. 2-Amino-4-Hydroxy-6-(Erythro-1,2,3-Trihydroxypropyl) Dihydropteridine Triphosphate Phosphohydrolase (Alkaline Optimum) (rxn03167_c), EC 3.1.3.1
   3 H2O + 7,8-Dihydroneopterin 3'-triphosphate → Dihydroneopterin + 3 Phosphate + 2 H+  (cytosol)
   Genes: llm:llmg_1854 or ars:ADJ73_14530